Integrated stress response (ISR) signaling pathway - Jannaschia ovalis
KEGG pathway jov04156
Organism: Jannaschia ovalis (Prokaryotes > Bacteria > Alphaproteobacteria > Jannaschia)
Genes are placed on KEGG's reference pathway by orthology. The organism may not use every step.
Only part of this genome's gene assignments is listed here.
Class: Cellular Processes > Cell growth and death

Genes:
dnaK (P8627_08600): molecular chaperone DnaK [K04043]
groL (P8627_01585): chaperonin GroEL [K04077; EC 5.6.1.7]
P8627_06795: gamma-glutamylcyclotransferase [K07232; EC 4.3.2.7]
